Organism: Chenopodium quinoa
Source: MapMan bin assignment (MapMan store resource 546)

Genes assigned to this bin (2):
- aur62015344-ra
- aur62011997-ra

MapMan bin: Redox homeostasis > thiol-based redox regulation > thioredoxin activities > plastidial thioredoxin (WCRKC)
Identifier: 10.4.3.9
Parent bin: Redox homeostasis > thiol-based redox regulation > thioredoxin activities
